Target: Gpr139
Organism: Mus musculus (translated from human by orthology)
Evidence: text mining, prediction, high-throughput screens or automatic expansion of pathway diagrams; not curated as such by hand
Identifier: Q80UC8
Protein name: Probable G protein-coupled receptor 139

Text-mined or predicted regulation:
- Transcription factors without a cited paper, each regulates transcription of Gpr139: Cebpa, Ctcf, E2f1, Esr1, Fos, Foxa1, Gata3, Hnf4a, Sox2, Stat1, Tfap2c [PAZAR, DoRothEA confidence D]